Lipoprotein biosynthesis (N-acyl transfer) in Microlunatus sagamiharensis

Class: Protein modification. Proteins placed by automatic annotation (unreviewed entries).

Member: apolipoprotein N-acyltransferase (EC 2.3.1.269). Genes: lnt (SAMN04488544_1397, A0A1H2M5P0)
  N-terminal S-1,2-diacyl-sn-glyceryl-L-cysteinyl-[lipoprotein] + a glycerophospholipid = N-acyl-S-1,2-diacyl-sn-glyceryl-L-cysteinyl-[lipoprotein] + a 2-acyl-sn-glycero-3-phospholipid + H(+) [RHEA:48228]
